Purine metabolism in Haloterrigena turkmenica DSM 5511
Subsystem of KBase model GCF_000025325.1, a genome-scale metabolic model of Haloterrigena turkmenica DSM 5511. It holds 45 reactions and 38 genes.
The model file names no subsystems; reactions are grouped by the subsystem or pathway that their identifiers have in BiGG, VMH, KEGG or MetaCyc, so a group may be only a fragment of its pathway.

- ATP + AMP + H+ <=> 2 ADP in the cytosol. ATP:AMP phosphotransferase (EC 2.7.4.3), encoded by HTUR_RS11110.
- H+ + 5'-Phosphoribosyl-4-carboxy-5-aminoimidazole => CO2 + AIR in the cytosol. 1-(5-Phospho-D-ribosyl)-5-amino-4-imidazolecarboxylate carboxy-lyase (EC 4.1.1.21), encoded by (HTUR_RS05535 and HTUR_RS05530) or HTUR_RS05535 or HTUR_RS05530.
- ATP + 5'-Phosphoribosylformylglycinamidine <=> ADP + Phosphate + H+ + AIR in the cytosol. 2-(Formamido)-N1-(5-phosphoribosyl)acetamidine cyclo-ligase (ADP-forming) (EC 6.3.3.1), encoded by purM [HTUR_RS07970].
- H2O + dGMP => Phosphate + Deoxyguanosine in the cytosol. 2'-Deoxyguanosine 5'-monophosphate phosphohydrolase (EC 3.1.3.5), encoded by HTUR_RS03090.
- H2O + dGTP <=> Deoxyguanosine + Triphosphate in the cytosol. dGTP triphosphohydrolase (EC 3.1.5.1), encoded by HTUR_RS11895.
- 5-Hydroxy-2-oxo-4-ureido-2,5-dihydro-1H-imidazole-5-carboxylate => CO2 + (R)-Allantoin in the cytosol. rxn04457, no gene assigned.
- H2O + L-Glutamine + PRPP => PPi + L-Glutamate + H+ + 5-Phosphoribosylamine in the cytosol. 5-phosphoribosylamine:diphosphate phospho-alpha-D-ribosyltransferase (glutamate-amidating) (EC 2.4.2.14), encoded by purF [HTUR_RS13135].
- ATP + Glycine + 5-Phosphoribosylamine => ADP + Phosphate + H+ + GAR in the cytosol. 5-Phospho-D-ribosylamine:glycine ligase (ADP-forming) (EC 6.3.4.13), encoded by purD [HTUR_RS08280].
- 10-Formyltetrahydrofolate + GAR => H+ + Tetrahydrofolate + N-Formyl-GAR in the cytosol. 10-Formyltetrahydrofolate:5'-phosphoribosylglycinamide formyltransferase (EC 2.1.2.2), no gene assigned.
- 10-Formyltetrahydrofolate + AICAR <=> Tetrahydrofolate + FAICAR in the cytosol. 10-Formyltetrahydrofolate:5'-phosphoribosyl-5-amino-4-imidazolecarboxamide formyltransferase (EC 2.1.2.3), encoded by purH [HTUR_RS03915].
- H2O + IMP <=> FAICAR in the cytosol. IMP 1,2-hydrolase (decyclizing) (EC 2.1.2.3, 3.5.4.10), encoded by purH [HTUR_RS03915] or HTUR_RS18460.
- H2O + ATP + L-Glutamine + N-Formyl-GAR => ADP + Phosphate + L-Glutamate + H+ + 5'-Phosphoribosylformylglycinamidine in the cytosol. 5'-Phosphoribosylformylglycinamide:L-glutamine amido-ligase (ADP-forming) (EC 6.3.5.3), encoded by purQ [HTUR_RS03285] and purL [HTUR_RS07550] and purS [HTUR_RS03280].
- ATP + GDP <=> ADP + GTP in the cytosol. ATP:GDP phosphotransferase (EC 2.7.4.6), encoded by ndk [HTUR_RS12470].
- H2O + AMP => Phosphate + Adenosine in the cytosol. Adenosine 5'-monophosphate phosphohydrolase (EC 3.1.3.5), encoded by HTUR_RS03090.
- H2O + Adenosine <=> D-Ribose + Adenine in the cytosol. Adenosine ribohydrolase (EC 3.2.2.1, 3.2.2.7, 3.2.2.8), encoded by HTUR_RS16605.
- H2O + Xanthosine <=> D-Ribose + XAN in the cytosol. Xanthosine ribohydrolase (EC 3.2.2.1, 3.2.2.8), encoded by HTUR_RS16605.
- H2O + Inosine <=> D-Ribose + HYXN in the cytosol. Inosine ribohydrolase (EC 3.2.2.1, 3.2.2.2, 3.2.2.8), encoded by HTUR_RS16605.
- H2O + Guanosine <=> D-Ribose + Guanine in the cytosol. Guanosine ribohydrolase (EC 3.2.2.1, 3.2.2.8), encoded by HTUR_RS16605.
- PRPP + Guanine => PPi + H+ + GMP in the cytosol. GMP:diphosphate 5-phospho-alpha-D-ribosyltransferase (EC 2.4.2.22, 2.4.2.7, 2.4.2.8), encoded by HTUR_RS06545.
- H2O + GMP => Phosphate + Guanosine in the cytosol. Guanosine 5'-monophosphate phosphohydrolase (EC 3.1.3.5), encoded by HTUR_RS03090.
- ATP + H+ + GMP => ADP + GDP in the cytosol. ATP:GMP phosphotransferase (EC 2.7.4.8), no gene assigned.
- H2O + NAD + HYXN <=> NADH + H+ + XAN in the cytosol. hypoxanthine:NAD+ oxidoreductase (EC 1.17.1.4), encoded by (HTUR_RS19400 and HTUR_RS19410) or (HTUR_RS19405 and HTUR_RS19410 and HTUR_RS19400 and HTUR_RS19415).
- H2O + NAD + XAN => NADH + H+ + Urate in the cytosol. xanthine:NAD+ oxidoreductase (EC 1.1.1.204, 1.17.1.4), encoded by HTUR_RS19405 and HTUR_RS19400 and HTUR_RS19410 and HTUR_RS19415.
- PRPP + XAN => PPi + H+ + XMP in the cytosol. XMP:pyrophosphate phosphoribosyltransferase (EC 2.4.2.22, 2.4.2.8), encoded by HTUR_RS06545.
- H2O + XMP => Phosphate + Xanthosine in the cytosol. Xanthosine 5'-phosphate phosphohydrolase (EC 3.1.3.5), encoded by HTUR_RS03090.
- H2O + NAD + IMP <=> NADH + H+ + XMP in the cytosol. IMP:NAD+ oxidoreductase (EC 1.1.1.205), encoded by guaB [HTUR_RS09585] and HTUR_RS15040.
- H2O + ATP + L-Glutamine + XMP => PPi + AMP + L-Glutamate + 3 H+ + GMP in the cytosol. Xanthosine-5'-phosphate:L-glutamine amido-ligase (AMP-forming) (EC 6.3.5.2), no gene assigned.
- H2O + H+ + Adenine => NH3 + HYXN in the cytosol. Adenine aminohydrolase (EC 3.5.4.2), encoded by ade [HTUR_RS19350].
- PRPP + Adenine => PPi + AMP + H+ in the cytosol. AMP:diphosphate phospho-D-ribosyltransferase (EC 2.4.2.7, 2.4.2.8), encoded by hpt [HTUR_RS04380] and hpt [HTUR_RS12295] and hpt [HTUR_RS09875].
- GTP + L-Aspartate + IMP => Phosphate + GDP + 2 H+ + Adenylosuccinate in the cytosol. IMP:L-aspartate ligase (GDP-forming) (EC 6.3.4.4), encoded by HTUR_RS05225 and HTUR_RS05230.
- Adenylosuccinate <=> AMP + Fumarate in the cytosol. N6-(1,2-dicarboxyethyl)AMP AMP-lyase (fumarate-forming) (EC 4.3.2.2), encoded by purB [HTUR_RS03920].
- SAICAR <=> H+ + Fumarate + AICAR in the cytosol. 1-(5'-Phosphoribosyl)-5-amino-4-(N-succinocarboxamide)-imidazole AMP-lyase (EC 4.3.2.2), encoded by purB [HTUR_RS03920].
- H2O + IMP => Phosphate + Inosine in the cytosol. Inosine 5'-monophosphate phosphohydrolase (EC 3.1.3.5, 3.1.3.99), encoded by HTUR_RS03090.
- ATP + L-Aspartate + 5'-Phosphoribosyl-4-carboxy-5-aminoimidazole => ADP + Phosphate + H+ + SAICAR in the cytosol. 1-(5-Phosphoribosyl)-5-amino-4-carboxyimidazole:L-aspartate ligase (ADP-forming) (EC 6.3.2.6), encoded by HTUR_RS03250.
- ATP + IDP <=> ADP + ITP in the cytosol. ATP:IDP phosphotransferase (EC 2.7.4.6), encoded by ndk [HTUR_RS12470].
- ATP + dGDP <=> ADP + dGTP in the cytosol. ATP:dGDP phosphotransferase (EC 2.7.4.6), encoded by ndk [HTUR_RS12470].
- H2O + ADPribose => AMP + 2 H+ + ribose-5-phosphate in the cytosol. ADPribose ribophosphohydrolase (EC 3.6.1.-, 3.6.1.13, 3.6.1.21), encoded by HTUR_RS03595 and HTUR_RS17620.
- ATP + Sulfate <=> PPi + APS in the cytosol. ATP:sulfate adenylyltransferase (EC 2.7.7.4), encoded by HTUR_RS10065.
- ATP => PPi + H+ + cAMP in the cytosol. ATP diphosphate-lyase (cyclizing; 3',5'-cyclic-AMP-forming) (EC 4.6.1.1), encoded by cyaB [HTUR_RS08180] or cyaB [HTUR_RS08180].
- H2O + 2 H+ + Urea => CO2 + 2 NH3 in the cytosol. Urea amidohydrolase (EC 3.5.1.5), encoded by (ureC [HTUR_RS07635] and HTUR_RS07630 and HTUR_RS07640) or (ureG [HTUR_RS07625] and HTUR_RS07620 and HTUR_RS07610).
- ATP + H+ + dAMP <=> ADP + dADP in the cytosol. ATP:dAMP phosphotransferase (EC 2.7.4.11, 2.7.4.3), encoded by HTUR_RS11110.
- ATP + dADP <=> ADP + dATP in the cytosol. ATP:dADP phosphotransferase (EC 2.7.4.6), encoded by ndk [HTUR_RS12470].
- H2O + dAMP => Phosphate + Deoxyadenosine in the cytosol. 2'-Deoxyadenosine 5'-monophosphate phosphohydrolase (EC 3.1.3.5), encoded by HTUR_RS03090.
- GTP + trdrd => H2O + dGTP + trdox in the cytosol. 2'-Deoxyguanosine 5'-triphosphate:oxydized-thioredoxin 2'-oxidoreductase (EC 1.17.4.2), no gene assigned.
- ATP + trdrd => H2O + dATP + trdox in the cytosol. 2'-Deoxyadenosine 5'-triphosphate:oxydized-thioredoxin 2'-oxidoreductase (EC 1.17.4.2), no gene assigned.